Pathway: Phenylalanine metabolism - Thiolapillus brandeum
KEGG pathway tbn00360
Organism: Thiolapillus brandeum (Prokaryotes > Bacteria > other Gammaproteobacteria > Thiolapillus)
Genes are placed on KEGG's reference pathway by orthology. The organism may not use every step.
Class: Metabolism > Amino acid metabolism

## Reactions
- trans-Cinnamate => cis-3-(3-Carboxyethenyl)-3,5-cyclohexadiene-1,2-diol. trans-Cinnamate + Oxygen + NADH + H+ <=> cis-3-(3-Carboxyethenyl)-3,5-cyclohexadiene-1,2-diol + NAD+ (R06783, EC 1.14.12.19). Catalysed by 3-phenylpropionate/trans-cinnamate dioxygenase ferredoxin component: TBH_C1582.
- Phenylpropanoate => cis-3-(Carboxy-ethyl)-3,5-cyclo-hexadiene-1,2-diol. Phenylpropanoate + Oxygen + NADH + H+ <=> cis-3-(Carboxy-ethyl)-3,5-cyclo-hexadiene-1,2-diol + NAD+ (R06782, EC 1.14.12.19). Catalysed by 3-phenylpropionate/trans-cinnamate dioxygenase ferredoxin component: TBH_C1582.
- Phenylpyruvate <=> L-Phenylalanine. L-Phenylalanine + 2-Oxoglutarate <=> Phenylpyruvate + L-Glutamate (R00694, EC 2.6.1.1, 2.6.1.9). Catalysed by aspartate aminotransferase: TBH_C1486; histidinol-phosphate aminotransferase: TBH_C0449, TBH_C2120.
- Phenylpyruvate <=> 2-Hydroxy-3-phenylpropenoate (R01378, EC 5.3.2.1). Catalysed by phenylpyruvate tautomerase: TBH_C0828.
- D-Phenylalanine <=> Phenylpyruvate. D-Phenylalanine + 2-Oxoglutarate <=> Phenylpyruvate + D-Glutamate (R01582, EC 2.6.1.21). Catalysed by D-alanine transaminase: TBH_C0257.
- L-Phenylalanine => N-Acetyl-L-phenylalanine. Acetyl-CoA + L-Phenylalanine <=> CoA + N-Acetyl-L-phenylalanine (R00693, EC 2.3.1.53). Catalysed by L-phenylalanine/L-methionine N-acetyltransferase: TBH_C1284.
